Enterobacter hormaechei RIVM_C017834
====================================

Carbohydrate-active enzymes of this genome, by CAZy family (locus or protein name [GenBank protein]).
Taxonomy ID: 158836
Lineage: cellular organisms; Bacteria; Pseudomonadati; Pseudomonadota; Gammaproteobacteria; Enterobacterales; Enterobacteriaceae; Enterobacter; Enterobacter cloacae complex
Glycoside Hydrolases (GH) in 70 proteins; GlycosylTransferases (GT) in 40 proteins; Polysaccharide Lyases (PL) in 1 proteins; Carbohydrate Esterases (CE) in 6 proteins; Auxiliary Activitys (AA) in 1 proteins; Carbohydrate-Binding Modules (CBM) in 14 proteins

GH1
  JQL74_17765 (BglA) [QSH20188.1]
  JQL74_16850 [QSH20016.1]
  JQL74_15660 [QSH19804.1]
  JQL74_17370 [QSH20115.1]
  JQL74_00230 [QSH21103.1]
  JQL74_06845 [QSH22310.1]
GH2
  JQL74_18455 (LacZ) [QSH20311.1]
  JQL74_05100 [QSH21992.1]
GH3
  JQL74_14365 (BglX) [QSH19569.1]
  JQL74_08265 (NagZ) [QSH22579.1]
  JQL74_08900 [QSH22696.1]
GH4
  JQL74_15850 [QSH19841.1]
  JQL74_00110 [QSH21081.1]
  JQL74_08695 [QSH22659.1]
GH5
  JQL74_02745 [QSH21555.1]
GH8
  JQL74_21265 (BcsZ) [QSH23340.1]
GH13
  JQL74_13530 (AmyA) [QSH19425.1]
  JQL74_17515 [QSH20144.1]
  JQL74_11855 [QSH19125.1]
  JQL74_02420 (TreC) [QSH21499.1]
  JQL74_21425 [QSH20860.1]
  JQL74_11090 (TreY) [QSH23098.1]
GH18
  JQL74_08535 [QSH22630.1]
GH18+CBM5+CBM5
  JQL74_07230 [QSH22385.1]
GH19+CBM73
  JQL74_07240 [QSH22387.1]
GH20
  JQL74_02440 [QSH21502.1]
GH23
  JQL74_12710 (EmtA) [QSH19274.1]
  JQL74_15985 (MltF) [QSH19866.1]
  JQL74_18130 (MltC) [QSH23318.1]
  JQL74_07235 (IagB) [QSH22386.1]
  JQL74_03210 (SltY) [QSH21640.1]
GH23+CBM50+CBM50
  JQL74_04200 (MltD) [QSH21825.1]
GH24
  JQL74_18945 [QSH20400.1]
  JQL74_21200 (fragment) [QSH20824.1]
  JQL74_04475 [QSH21872.1]
GH28
  JQL74_10925 [QSH23070.1]
GH31
  JQL74_08485 [QSH22620.1]
  JQL74_06870 [QSH22315.1]
  JQL74_00510 (YicI) [QSH21155.1]
  JQL74_22055 [QSH20974.1]
GH32
  JQL74_11175 [QSH23114.1]
GH36
  JQL74_19365 [QSH20480.1]
GH37
  JQL74_12695 [QSH19271.1]
  JQL74_21185 [QSH20821.1]
GH38
  JQL74_06385 (MngB) [QSH22226.1]
  JQL74_02400 [QSH21495.1]
GH43
  JQL74_03700 [QSH21734.1]
GH43+CBM91
  JQL74_02520 [QSH21516.1]
GH65
  JQL74_11820 [QSH19118.1]
GH73
  JQL74_08130 (FlgJ) [QSH22554.1]
  JQL74_21420 [QSH20859.1]
GH77
  JQL74_20625 (MalQ) [QSH20714.1]
GH88
  JQL74_18615 [QSH20338.1]
GH102
  JQL74_17240 (MltA) [QSH20092.1]
GH103
  JQL74_16770 (MltB) [QSH20000.1]
GH105
  JQL74_13185 [QSH23267.1]
GH108
  JQL74_09945 [QSH22892.1]
GH127
  JQL74_21450 [QSH20865.1]
GH154
  JQL74_18625 [QSH20340.1]
GH186
  JQL74_07975 (MdoG) [QSH22524.1]
  JQL74_10645 [QSH23019.1]
GHnc
  JQL74_17070 [QSH20059.1]
  JQL74_23475 [QSH23392.1]
  JQL74_08215 (YceG) [QSH22571.1]
GT2
  JQL74_14110 (WcaA) [QSH19522.1]
  JQL74_18265 (PgaC) [QSH20280.1]
  JQL74_14090 (WcaE) [QSH19518.1]
  JQL74_20915 [QSH20771.1]
  JQL74_04460 [QSH21869.1]
  JQL74_07980 (MdoH) [QSH22525.1]
  JQL74_00630 [QSH21178.1]
  JQL74_00660 [QSH21184.1]
  JQL74_00705 [QSH21193.1]
  JQL74_21275 (BcsA) [QSH20838.1]
  JQL74_00620 [QSH21176.1]
GT4
  JQL74_13985 [QSH19501.1]
  JQL74_14065 (WcaI) [QSH19514.1]
  JQL74_14035 (WcaL) [QSH19508.1]
  JQL74_00640 [QSH21180.1]
  JQL74_00635 [QSH21179.1]
  JQL74_13990 [QSH23282.1]
  JQL74_00700 [QSH21192.1]
GT5
  JQL74_20665 (GlgA) [QSH23335.1]
GT9
  JQL74_00675 (RfaF) [QSH21187.1]
  JQL74_00670 (RfaC) [QSH21186.1]
  JQL74_00645 (RfaQ) [QSH21181.1]
GT17
  JQL74_09685 [QSH22843.1]
GT19
  JQL74_04050 (LpxB) [QSH21801.1]
GT20
  JQL74_13305 (OtsA) [QSH19388.1]
GT26
  JQL74_00825 (RffM) [QSH21214.1]
GT28
  JQL74_03600 (MurG) [QSH21715.1]
GT30
  JQL74_00625 (WaaA) [QSH21177.1]
GT35
  JQL74_20630 (MalP) [QSH20715.1]
  JQL74_20660 (GlgP) [QSH20721.1]
GT51
  JQL74_15835 (PbpC) [QSH19838.1]
  JQL74_03895 (MrcB) [QSH21770.1]
  JQL74_19685 (MtgA) [QSH20540.1]
  JQL74_20530 (MrcA) [QSH20696.1]
GT56
  JQL74_00815 [QSH21212.1]
GT119
  JQL74_03595 (FtsW) [QSH21714.1]
  JQL74_06030 (MrdB) [QSH22167.1]
GT120
  JQL74_00820 (WzyE) [QSH21213.1]
GT121
  JQL74_00655 [QSH21183.1]
GTnc
  JQL74_14100 (WcaC) [QSH19520.1]
PL22
  JQL74_17445 [QSH20130.1]
CE4+GH153
  JQL74_18260 (PgaB) [QSH20279.1]
CE8
  JQL74_06560 [QSH22254.1]
CE9
  JQL74_06190 (NagA) [QSH22190.1]
  JQL74_19340 (NagA) [QSH20475.1]
CE11
  JQL74_03630 (LpxC) [QSH21721.1]
CEnc
  JQL74_08700 (ChbG) [QSH22660.1]
AA10+CBM73
  JQL74_02445 (GbpA) [QSH21503.1]
CBM34+GH13
  JQL74_04750 (MalZ) [QSH21925.1]
CBM48+GH13
  JQL74_11085 (GlgX) [QSH23097.1]
  JQL74_11095 (TreZ) [QSH23099.1]
  JQL74_20675 (GlgX) [QSH20723.1]
CBM50
  JQL74_17700 [QSH20176.1]
  JQL74_18605 (LysM) [QSH20336.1]
  JQL74_16985 (NlpD) [QSH20042.1]
  JQL74_13085 (MepM) [QSH19345.1]
CBMnc+GH13
  JQL74_20680 (GlgB) [QSH20724.1]